L-phenylalanine biosynthesis in Kineococcus rhizosphaerae

Class: Amino-acid biosynthesis. Proteins placed by automatic annotation (unreviewed entries).

Sub-pathway: phenylpyruvate from prephenate
Step 1 of 1: prephenate dehydratase (EC 4.2.1.51). Genes: pheA (CLV37_107192, A0A2T0R2U9)
  prephenate + H(+) = 3-phenylpyruvate + CO2 + H2O [RHEA:21648]
